Gut microbiome atlas model msp_1947: D-Alanine metabolism
Organism: unclassified Lactobacillus (metagenomic species pangenome msp_1947)
3 reactions.
The model file names no subsystems; reactions are grouped by the subsystem or pathway that their identifiers have in BiGG, VMH, KEGG or MetaCyc, so a group may be only a fragment of its pathway.

1. L-Alanine racemase (rxn00283), EC 5.1.1.1
   L-Alanine ⇌ D-Alanine  (cytosol)

2. D-AlanineD-Alanine ligase (ADP-forming) (rxn00851), EC 6.3.2.4
   ATP + 2 D-Alanine → ADP + Phosphate + H+ + Ala-Ala  (cytosol)

3. D-Alanine:poly(ribitol phosphate) ligase (AMP-forming) (rxn06227), EC 6.1.1.13
   ATP + D-Alanine + (Ribitol phosphate)n ⇌ PPi + AMP + O-D-Alanyl-poly(ribitol phosphate)  (cytosol)